NAD(+) biosynthesis in Leishmania orientalis

Class: Cofactor biosynthesis. Proteins placed by automatic annotation (unreviewed entries).

Sub-pathway: quinolinate from L-kynurenine
Step 2 of 3: kynureninase (EC 3.7.1.3). Genes: KYNU (LSCM4_05231, A0A836GJI8)
  3-hydroxy-L-kynurenine + H2O = 3-hydroxyanthranilate + L-alanine + H(+) [RHEA:25143]
  L-kynurenine + H2O = anthranilate + L-alanine + H(+) [RHEA:16813]

Not placed at a step:
Other members. Genes: LSCM4_02843 (A0A836KBB1)
